A KEGG organism pathway
Organism: Rhododendron vialii (Eukaryotes > Plants > Eudicots > Heath family)
Genes are placed on KEGG's reference pathway by orthology. The organism may not use every step.

Reaction sequence 1
Step 1: Palmitoyl-CoA => 3-Dehydrosphinganine. Palmitoyl-CoA + L-Serine <=> 3-Dehydrosphinganine + CoA + CO2 (R01281, EC 2.3.1.50). Catalysed by serine palmitoyltransferase: 131303328, 131335226.
Step 2: 3-Dehydrosphinganine => Sphinganine. Sphinganine + NADP+ <=> 3-Dehydrosphinganine + NADPH + H+ (R02978, EC 1.1.1.102). Catalysed by 3-dehydrosphinganine reductase: 131316734, 131321621.
Step 3: Sphinganine => Dihydroceramide. Acyl-CoA + Sphinganine <=> CoA + Dihydroceramide (R06517, EC 2.3.1.291, 2.3.1.297). Catalysed by very-long-chain ceramide synthase: 131301372, 131310510, 131310512; ceramide synthase: 131326775.
Step 4: Dihydroceramide => N-Acylsphingosine. Dihydroceramide + 2 Ferrocytochrome b5 + Oxygen + 2 H+ <=> N-Acylsphingosine + 2 Ferricytochrome b5 + 2 H2O (R06519, EC 1.14.19.17). Catalysed by sphingolipid 4-desaturase/C4-monooxygenase: 131312807.
Step 5: N-Acylsphingosine => Sphingosine. N-Acylsphingosine + H2O <=> Fatty acid + Sphingosine (R01494, EC 3.5.1.23). Catalysed by neutral ceramidase: 131314370, 131326760.

Reaction sequence 2
Step 1: Sphingosine => Sphingosine 1-phosphate. Sphingosine + ATP <=> Sphingosine 1-phosphate + ADP (R01926, EC 2.7.1.91). Catalysed by sphingosine kinase: 131312606.
Step 2: Sphingosine 1-phosphate => Ethanolamine phosphate. Sphingosine 1-phosphate <=> Ethanolamine phosphate + Hexadecenal (R06516, EC 4.1.2.27). Catalysed by sphinganine-1-phosphate aldolase: 131310026.

Further reactions
* Dihydroceramide => Sphinganine. Dihydroceramide + H2O <=> Fatty acid + Sphinganine (R06518, EC 3.5.1.23). Catalysed by dihydroceramidase: 131315211, 131318110; neutral ceramidase: 131314370, 131326760.
* Sphinganine => Sphinganine 1-phosphate. ATP + Sphinganine <=> ADP + Sphinganine 1-phosphate (R02976, EC 2.7.1.91). Catalysed by sphingosine kinase: 131312606.
* Sphinganine 1-phosphate => Ethanolamine phosphate. Sphinganine 1-phosphate <=> Ethanolamine phosphate + Hexadecanal (R02464, EC 4.1.2.27). Catalysed by sphinganine-1-phosphate aldolase: 131310026.
* Sphinganine => Phytosphingosine. Sphinganine + 2 Ferrocytochrome b5 + Oxygen + 2 H+ <=> Phytosphingosine + 2 Ferricytochrome b5 + H2O (R06525, EC 1.14.18.5). Catalysed by sphinganine C4-monooxygenase: 131306555, 131306556, 131310443.
* Phytoceramide => Phytosphingosine. Phytoceramide + H2O <=> Fatty acid + Phytosphingosine (R06528, EC 3.5.1.23). Catalysed by neutral ceramidase: 131314370, 131326760.
* Dihydroceramide => Phytoceramide. Dihydroceramide + 2 Ferrocytochrome b5 + Oxygen + 2 H+ <=> Phytoceramide + 2 Ferricytochrome b5 + H2O (R06526, EC 1.14.18.5). Catalysed by sphinganine C4-monooxygenase: 131306555, 131306556, 131310443.
* N-Acylsphingosine => Ceramide 1-phosphate. ATP + N-Acylsphingosine <=> ADP + Ceramide 1-phosphate (R01495, EC 2.7.1.138). Catalysed by ceramide kinase: 131319251.
* N-Acylsphingosine => Ceramide phosphoethanolamine. Phosphatidylethanolamine + N-Acylsphingosine <=> Ceramide phosphoethanolamine + 1,2-Diacyl-sn-glycerol (R13541, EC 2.7.8.48). Catalysed by ceramide phosphoethanolamine synthase / phosphatidylethanolamine phospholipase C: 131324799.
* Digalactosylceramide => Galactosylceramide. Digalactosylceramide + H2O <=> Galactosylceramide + D-Galactose (R04019, EC 3.2.1.22). Catalysed by alpha-galactosidase: 131299934, 131299985, 131301537, 131320629.
* Sphingosine => N-Acylsphingosine. Acyl-CoA + Sphingosine <=> CoA + N-Acylsphingosine (R01496, EC 2.3.1.291, 2.3.1.297). Catalysed by very-long-chain ceramide synthase: 131301372, 131310510, 131310512; ceramide synthase: 131326775.
* Glucosylceramide => N-Acylsphingosine. Glucosylceramide + H2O <=> D-Glucose + N-Acylsphingosine (R01498, EC 3.2.1.45). Catalysed by non-lysosomal glucosylceramidase: 131299569, 131300433, 131306382.
* Lactosylceramide => Glucosylceramide. Lactosylceramide + H2O <=> Glucosylceramide + D-Galactose (R03355, EC 3.2.1.23). Catalysed by beta-galactosidase: 131312229; beta-galactosidase: 131310734.
* Gangliotriaosylceramide-II3 sulfate => Lactosylceramide sulfate. Gangliotriaosylceramide-II3 sulfate + H2O <=> Lactosylceramide sulfate + N-Acetyl-D-galactosamine (R12963, EC 3.2.1.52). Catalysed by hexosaminidase: 131301062, 131301063, 131301064, 131318778, 131334240.
* Globoside => alpha-D-Galactosyl-(1->4)-beta-D-galactosyl-(1->4)-beta-D-glucosyl-(1<->1)-ceramide. alpha-D-Galactosyl-(1->4)-beta-D-galactosyl-(1->4)-beta-D-glucosyl-(1<->1)-ceramide + N-Acetyl-D-galactosamine <=> Globoside + H2O (R04184, EC 3.2.1.52). Catalysed by hexosaminidase: 131301062, 131301063, 131301064, 131318778, 131334240.
* alpha-D-Galactosyl-(1->4)-beta-D-galactosyl-(1->4)-beta-D-glucosyl-(1<->1)-ceramide => Lactosylceramide. alpha-D-Galactosyl-(1->4)-beta-D-galactosyl-(1->4)-beta-D-glucosyl-(1<->1)-ceramide + H2O <=> D-Galactose + Lactosylceramide (R03618, EC 3.2.1.22). Catalysed by alpha-galactosidase: 131299934, 131299985, 131301537, 131320629.
* D-Galactosyl-N-acetyl-D-galactosaminyl-(N-acetylneuraminyl)-D-galactosyl-D-glucosylceramide => N-Acetyl-D-galactosaminyl-(N-acetylneuraminyl)-D-galactosyl-D-glucosylceramide. D-Galactosyl-N-acetyl-D-galactosaminyl-(N-acetylneuraminyl)-D-galactosyl-D-glucosylceramide + H2O <=> N-Acetyl-D-galactosaminyl-(N-acetylneuraminyl)-D-galactosyl-D-glucosylceramide + D-Galactose (R04633, EC 3.2.1.23). Catalysed by beta-galactosidase: 131310734.
* N-Acetyl-D-galactosaminyl-(N-acetylneuraminyl)-D-galactosyl-D-glucosylceramide => GM3. N-Acetyl-D-galactosaminyl-(N-acetylneuraminyl)-D-galactosyl-D-glucosylceramide + H2O <=> GM3 + N-Acetyl-D-galactosamine (R04586, EC 3.2.1.52). Catalysed by hexosaminidase: 131301062, 131301063, 131301064, 131318778, 131334240.
* GA1 => GA2. GA1 + H2O <=> GA2 + D-Galactose (R05112, EC 3.2.1.23). Catalysed by beta-galactosidase: 131310734.
* GA2 => Lactosylceramide. GA2 + H2O <=> Lactosylceramide + N-Acetyl-D-galactosamine (R03492, EC 3.2.1.52). Catalysed by hexosaminidase: 131301062, 131301063, 131301064, 131318778, 131334240.
* D-Glucosylsphingosine => Sphingosine. D-Glucosylsphingosine + H2O <=> D-Glucose + Sphingosine (R13178, EC 3.2.1.45). Catalysed by non-lysosomal glucosylceramidase: 131299569, 131300433, 131306382.

Other genes on the map
* 131326138: uncharacterized protein LOC131326138 [K12382]

Name of this pathway: Sphingolipid metabolism - Rhododendron vialii
KEGG pathway rvl00600
Class: Metabolism > Lipid metabolism

Modules complete in this genome
* Sphingosine biosynthesis (M00099)
* Sphingosine degradation (M00100)
* Ceramide biosynthesis (M00094)
